Organism: Haloquadratum walsbyi DSM 16790. Proteins placed by automatic annotation (unreviewed entries).

Sub-pathway: L-leucine from 3-methyl-2-oxobutanoate
Step 2 of 4: 3-isopropylmalate dehydratase (EC 4.2.1.33). Genes: leuD (HQ_2706A, Q18GT2), leuC (HQ_2705A, Q18GT3)
  (2R,3S)-3-isopropylmalate = (2S)-2-isopropylmalate [RHEA:32287]
Step 4 of 4: branched-chain-amino-acid transaminase (EC 2.6.1.42). Genes: ilvE (HQ_3234A, Q18FC6)
  L-leucine + 2-oxoglutarate = 4-methyl-2-oxopentanoate + L-glutamate [RHEA:18321]
  L-valine + 2-oxoglutarate = 3-methyl-2-oxobutanoate + L-glutamate [RHEA:24813]
  L-isoleucine + 2-oxoglutarate = (S)-3-methyl-2-oxopentanoate + L-glutamate [RHEA:24801]

Pathway: L-leucine biosynthesis (amino-acid biosynthesis) in Haloquadratum walsbyi DSM 16790.
